DTTP biosynthesis in Microlunatus sagamiharensis

Class: Pyrimidine metabolism. Proteins placed by automatic annotation (unreviewed entries).

Member: thymidylate synthase (EC 2.1.1.45). Genes: thyA (SAMN04488544_0522, A0A1H2LNN2)
  dUMP + (6R)-5,10-methylene-5,6,7,8-tetrahydrofolate = 7,8-dihydrofolate + dTMP [RHEA:12104]
